Isopentenyl diphosphate biosynthesis via DXP pathway in Tepidimonas taiwanensis

Class: Isoprenoid biosynthesis. Proteins placed by automatic annotation (unreviewed entries).

Sub-pathway: isopentenyl diphosphate from 1-deoxy-D-xylulose 5-phosphate
Step 1 of 6: 1-deoxy-D-xylulose-5-phosphate reductoisomerase (EC 1.1.1.267). Genes: dxr (Ttaiw_01194, A0A554X9A8)
  2-C-methyl-D-erythritol 4-phosphate + NADP(+) = 1-deoxy-D-xylulose 5-phosphate + NADPH + H(+) [RHEA:13717]
Step 3 of 6: 4-(cytidine 5'-diphospho)-2-C-methyl-D-erythritol kinase (EC 2.7.1.148). Genes: ispE (Ttaiw_02273, A0A554X140)
  4-CDP-2-C-methyl-D-erythritol + ATP = 4-CDP-2-C-methyl-D-erythritol 2-phosphate + ADP + H(+) [RHEA:18437]
Step 4 of 6: 2-C-methyl-D-erythritol 2,4-cyclodiphosphate synthase (EC 4.6.1.12); 2-C-methyl-D-erythritol 4-phosphate cytidylyltransferase (EC 2.7.7.60). Genes: ispD (Ttaiw_01875, A0A554X3Q6)
  4-CDP-2-C-methyl-D-erythritol 2-phosphate = 2-C-methyl-D-erythritol 2,4-cyclic diphosphate + CMP [RHEA:23864]
  2-C-methyl-D-erythritol 4-phosphate + CTP + H(+) = 4-CDP-2-C-methyl-D-erythritol + diphosphate [RHEA:13429]
Step 5 of 6: (E)-4-hydroxy-3-methylbut-2-enyl-diphosphate synthase (flavodoxin) (EC 1.17.7.3). Genes: ispG (Ttaiw_01360, A0A554X7Y5)
  (2E)-4-hydroxy-3-methylbut-2-enyl diphosphate + oxidized [flavodoxin] + H2O + 2 H(+) = 2-C-methyl-D-erythritol 2,4-cyclic diphosphate + reduced [flavodoxin] [RHEA:43604]
Step 6 of 6: 4-hydroxy-3-methylbut-2-enyl diphosphate reductase (EC 1.17.7.4). Genes: ispH (Ttaiw_02518, A0A554WYU4)
  dimethylallyl diphosphate + 2 oxidized [2Fe-2S]-[ferredoxin] + H2O = (2E)-4-hydroxy-3-methylbut-2-enyl diphosphate + 2 reduced [2Fe-2S]-[ferredoxin] + 2 H(+) [RHEA:24825]
  isopentenyl diphosphate + 2 oxidized [2Fe-2S]-[ferredoxin] + H2O = (2E)-4-hydroxy-3-methylbut-2-enyl diphosphate + 2 reduced [2Fe-2S]-[ferredoxin] + 2 H(+) [RHEA:24488]
